Protoporphyrin-IX biosynthesis in Aureimonas jatrophae

Class: Porphyrin-containing compound metabolism. Proteins placed by automatic annotation (unreviewed entries).

Sub-pathway: 5-aminolevulinate from glycine
Step 1 of 1: 5-aminolevulinate synthase (EC 2.3.1.37). Genes: SAMN05192530_10817 (A0A1H0KK67)
  succinyl-CoA + glycine + H(+) = 5-aminolevulinate + CO2 + CoA [RHEA:12921]

Sub-pathway: coproporphyrinogen-III from 5-aminolevulinate
Step 1 of 4: porphobilinogen synthase (EC 4.2.1.24). Genes: SAMN05192530_103311 (A0A1H0GSY1)
  2 5-aminolevulinate = porphobilinogen + 2 H2O + H(+) [RHEA:24064]
Step 2 of 4: hydroxymethylbilane synthase (EC 2.5.1.61). Genes: hemC (SAMN05192530_108178, A0A1H0KWG4)
  4 porphobilinogen + H2O = hydroxymethylbilane + 4 NH4(+) [RHEA:13185]
Step 4 of 4: uroporphyrinogen decarboxylase (EC 4.1.1.37). Genes: hemE (SAMN05192530_107114, A0A1H0K6H6)
  uroporphyrinogen III + 4 H(+) = coproporphyrinogen III + 4 CO2 [RHEA:19865]

Sub-pathway: protoporphyrin-IX from protoporphyrinogen-IX
Step 1 of 1. Genes: SAMN05192530_107116 (A0A1H0K6B7)
  protoporphyrinogen IX + 3 A = protoporphyrin IX + 3 AH2 [RHEA:62000]

Not placed at a step:
Other members. Genes: SAMN05192530_1109 (A0A1H0LF78)
